Organism: Homo sapiens
Evidence: text mining, prediction, high-throughput screens or automatic expansion of pathway diagrams; not curated as such by hand

Text-mined or predicted regulation:
1. FOS (Protein c-Fos) regulates transcription of [this gene product] [ENCODE-proximal, PAZAR, DoRothEA confidence D; PMID 20139302]
2. Transcription factors without a cited paper, each regulates transcription of [this gene product]: BCL3, CCNT2, CTCFL, ELF1, FOSL1, GATA1, GATA2, HDAC2, MAFK, MYC, NFE2, PBX3, RAD21, SIN3A, SMC3, SP1, STAT1, TAL1, XRCC4, ZBTB7A [ENCODE-proximal]; CEBPD, CEBPZ, ELK1, FOXK2, IRF3, KLF1, KLF13, NFE2L2, NRF1, PKNOX1, RARA, SMAD1, SREBF1, STAT2, TCF7, TFDP1, THAP1, ZHX1, ZKSCAN1 [ReMap, DoRothEA confidence D]; CTCF, E2F4, EGR1, ETS1 [ENCODE-proximal, PAZAR, DoRothEA confidence D]; E2F6 [JASPAR, ReMap, DoRothEA confidence C]; ESR1, MITF, SOX2, TFAP2C [PAZAR, DoRothEA confidence D]; HMGN3, NFYA, NFYB, SETDB1, SP2 [ENCODE-proximal, ReMap, DoRothEA confidence D]; NEUROD1 [HOCOMOCO, ReMap, DoRothEA confidence C]; ZBED1 [ARACNe-GTEx, ReMap, DoRothEA confidence C]; ZNF263 [ENCODE-proximal, PAZAR, ReMap, DoRothEA confidence B]

Intercellular roles and location: intracellular

Target: TANGO2
Identifier: Q6ICL3
Protein name: Transport and Golgi organization protein 2 homolog